Apoptosis - fly - Aedes albopictus (Asian tiger mosquito)
KEGG pathway aalb04214
Organism: Aedes albopictus (Asian tiger mosquito) (Eukaryotes > Animals > Insects > Diptera)
Genes are placed on KEGG's reference pathway by orthology. The organism may not use every step.
Class: Cellular Processes > Cell growth and death

Apoptosis, or programmed cell death, is a critical factor in homeostasis in all multicellular organisms, playing a crucial role in removing excess unwanted cells without stimulation of an immune response. Caspases are the central components of the apoptotic response. In Drosophila, Dark promotes activation of the initiator caspase Dronc. Drosophila inhibitor of apoptosis protein 1 (DIAP1) inhibits Dronc and the effector caspases Drice and Dcp-1. RHG family proteins such as Rpr, Hid, Grim, Sickle, and Jafrac-2 promote cell death, in part by disrupting DIAP1's ability to inhibit caspase activity. Proapoptotic proteins such as caspases and RHG proteins are regulated through multiple pathways. The Drosophila steroid hormone ecdysone mediates cell death by controling the up-regulation of a number of proapoptotic genes. Cytotoxic stress such as DNA damage can activate P53, which in turn induces the expression of RHG genes. Eiger can initiate cell death through an IAP-sensitive cell death pathway via JNK signaling. Hid, a member of the RHG family, is negatively regulated by the epidermal growth factor (EGF) receptor-dependent survival signaling and positively regulated by the tumor suppressors Hippo, Salvador, and Warts.

Interactions and regulation (reference wiring, genes placed by orthology)
- Key: -> activation, -| inhibition, => induced expression, =| repressed expression, --- binding, -+- dissociation, ..> indirect effect, -/- lost interaction, ... state change.
- 109414899 [NR1H1]/109411071 [NR2B4]/115267323 [NR2B4] => 109412040 [DRONC]; 109418949 [ELF1_2_4]; br; 109400410 [EIP93F]
- 109400410 [EIP93F] => hid; Dark/115253597 [APAF1]; 109412040 [DRONC]; 109399676 [CASP7] group (109399676 [CASP7], 109400467 [CASP7], 109427925 [CASP7], 109427926 [CASP7], 109427949 [CASP7], 109428244 [CASP7], 109428267 [CASP7], 109431512 [CASP7], 115253749 [CASP7], 115253750 [CASP7], 115256800 [CASP7], 115256801 [CASP7], 115256802 [CASP7], 115266369 [CASP7], 115271029 [CASP7]); 109401535 [STRICA]
- br => 109412040 [DRONC]; hid; 109399676 [CASP7] group
- 109418949 [ELF1_2_4] => hid; 109399676 [CASP7] group
- Debcl -| 109424501 [BUFFY]
- 109424501 [BUFFY] -| the complex of Drp1/109433070 [DNM1L] + Debcl
- 109424501 [BUFFY] -| Dark/115253597 [APAF1] (indirect effect)
- Dark/115253597 [APAF1] -> 109412040 [DRONC]
- 109412040 [DRONC] -> 109399676 [CASP7] group
- 109399676 [CASP7] group -| 109415873 [EGD1]; 109398778 [LMNB] group (109398778 [LMNB], 109399579 [LMNB], 109414105 [LMNB], 109420684 [LMNB]); eIF5/109405394 [EIF5]/115253429 [EIF5]; Parp1
- 109418329 [EIF2AK3]/109427298 [EIF2AK3] -> crc/109414332 [ATF4]/109424213 [ATF4]
- 115262725 [CASP8] -> 109399676 [CASP7] group
- Egfr/109427537 [EGFR] -> Ras85D
- Ras85D -> 109418642 [BRAF]
- 109418642 [BRAF] -> rl
- rl -| hid
- the complex of hpo/109397924 [STK3] + sav + wts => hid
- Traf4/109420087 [TRAF4] -> Ask1
- Ask1 -> 109429565 [JNK]/109429982 [JNK]/109429983 [JNK] (indirect effect)
- 109429565 [JNK]/109429982 [JNK]/109429983 [JNK] -> Jra; kay/109415362 [FOSLN] (phosphorylation)
- kay/109415362 [FOSLN] => hid; 109416369 [DUSP10]/109430044 [DUSP10]
- 109416369 [DUSP10]/109430044 [DUSP10] -| 109429565 [JNK]/109429982 [JNK]/109429983 [JNK]
- Jra => hid; 109416369 [DUSP10]/109430044 [DUSP10]
- tefu/109408234 [ATM] -> 109417254 [TP63]/109417417 [TP63]
- 109417254 [TP63]/109417417 [TP63] => hid
- 109397767 [ATR] group (109397767 [ATR], 109428788 [ATR], 115257227 [ATR], 115269406 [ATR]) -> 109417254 [TP63]/109417417 [TP63]
- egr -> wgn
- Tak1/109421877 [MAP3K7]/109425252 [MAP3K7] -> 109399720 [MAP2K7]/109402022 [MAP2K7]/115254113 [MAP2K7] (phosphorylation)
- 109399720 [MAP2K7]/109402022 [MAP2K7]/115254113 [MAP2K7] -> 109429565 [JNK]/109429982 [JNK]/109429983 [JNK] (phosphorylation)

Genes
- 109414899: ecdysone receptor isoform X4 [K14034]
- 109411071: protein ultraspiracle homolog isoform X1 [K14030]
- 115267323: protein ultraspiracle homolog [K14030]
- 109412040: caspase Dronc [K20009; EC 3.4.22.-]
- 109418949: ecdysone-induced protein 74EF-like [K09428]
- br (109416850): broad-complex core protein isoform X1 [K02174]
- 109400410: mushroom body large-type Kenyon cell-specific protein 1 isoform X1 [K20015]
- hid (109399760): cell death protein hid [K20016]
- 109399676: caspase-like [K04397; EC 3.4.22.60]
- 109400467: caspase-like [K04397; EC 3.4.22.60]
- 109427925: caspase-like [K04397; EC 3.4.22.60]
- 109427926: caspase-1-like [K04397; EC 3.4.22.60]
- 109427949: caspase [K04397; EC 3.4.22.60]
- 109428244: caspase-1-like isoform X3 [K04397; EC 3.4.22.60]
- 109428267: caspase-like [K04397; EC 3.4.22.60]
- 109431512: LOW QUALITY PROTEIN: caspase-like [K04397; EC 3.4.22.60]
- 115253749: caspase-1-like isoform X1 [K04397; EC 3.4.22.60]
- 115253750: caspase-like isoform X1 [K04397; EC 3.4.22.60]
- 115256800: caspase-7-like [K04397; EC 3.4.22.60]
- 115256801: caspase-7-like [K04397; EC 3.4.22.60]
- 115256802: caspase-1-like [K04397; EC 3.4.22.60]
- 115266369: caspase-1-like [K04397; EC 3.4.22.60]
- 115271029: caspase-1-like [K04397; EC 3.4.22.60]
- Dark (109432245): uncharacterized protein LOC109432245 [K02084]
- 115253597: uncharacterized protein LOC115253597 [K02084]
- 109401535: LOW QUALITY PROTEIN: caspase-3-like [K20010; EC 3.4.22.-]
- Debcl (109422403): bcl-2-related ovarian killer protein-like [K02561]
- 109424501: bcl-2-related ovarian killer protein [K20017]
- Drp1 (109411275): LOW QUALITY PROTEIN: dynamin-1-like protein [K17065; EC 3.6.5.5]
- 109433070: dynamin-1-like protein [K17065; EC 3.6.5.5]
- Marf (109409560): transmembrane GTPase Marf isoform X1 [K06030; EC 3.6.5.-]
- 109411733: cytochrome c-2 [K08738]
- 109423381: cytochrome c [K08738]
- 115260545: translocator protein-like [K05770]
- 115260703: translocator protein-like [K05770]
- 115260718: translocator protein-like [K05770]
- AIF (109421441): putative apoptosis-inducing factor 1, mitochondrial [K04727; EC 1.-.-.-]
- 109432550: putative apoptosis-inducing factor 1, mitochondrial isoform X2 [K04727; EC 1.-.-.-]
- Miro (109401715): mitochondrial Rho GTPase [K07870; EC 3.6.5.-]
- Bruce (109411403): LOW QUALITY PROTEIN: baculoviral IAP repeat-containing protein 6 [K10586; EC 2.3.2.23]
- Prx4 (109410014): peroxiredoxin-2 [K03386; EC 1.11.1.24]
- 109418329: LOW QUALITY PROTEIN: eukaryotic translation initiation factor 2-alpha kinase-like [K08860; EC 2.7.11.1]
- 109427298: eukaryotic translation initiation factor 2-alpha kinase-like [K08860; EC 2.7.11.1]
- 109414332: activating transcription factor of chaperone isoform X1 [K04374]
- 109424213: activating transcription factor of chaperone-like isoform X3 [K04374]
- crc (115253756): activating transcription factor of chaperone-like isoform X1 [K04374]
- HtrA2 (109414079): serine protease HTRA2, mitochondrial [K08669; EC 3.4.21.108]
- 115256087: LOW QUALITY PROTEIN: serine protease HTRA2, mitochondrial-like [K08669; EC 3.4.21.108]
- 115262725: LOW QUALITY PROTEIN: caspase-8-like [K04398; EC 3.4.22.61]
- 109415873: transcription factor BTF3 homolog 4 [K01527]
- eIF5 (109399541): eukaryotic translation initiation factor 5-like [K03262]
- 109405394: eukaryotic translation initiation factor 5 [K03262]
- 115253429: eukaryotic translation initiation factor 5-like [K03262]
- 109398778: lamin Dm0 [K07611]
- 109399579: LOW QUALITY PROTEIN: lamin Dm0-like [K07611]
- 109414105: lamin Dm0-like [K07611]
- 109420684: lamin Dm0 [K07611]
- Parp1 (109405749): poly [ADP-ribose] polymerase [K24070; EC 2.4.2.30]
- 109427537: LOW QUALITY PROTEIN: epidermal growth factor receptor [K04361; EC 2.7.10.1]
- Egfr (115266987): LOW QUALITY PROTEIN: epidermal growth factor receptor-like [K04361; EC 2.7.10.1]
- Ras85D (109406147): GTPase HRas [K07827]
- 109418642: LOW QUALITY PROTEIN: raf homolog serine/threonine-protein kinase Raf-like [K04365; EC 2.7.11.1]
- rl (109417712): mitogen-activated protein kinase 1-like [K04371; EC 2.7.11.24]
- 109397924: serine/threonine-protein kinase 3 [K04412]
- hpo (109418980): serine/threonine-protein kinase 3-like [K04412]
- sav (109405463): protein salvador homolog 1 [K16686]
- wts (109622734): LOW QUALITY PROTEIN: serine/threonine-protein kinase Warts [K08791; EC 2.7.11.1]
- 109420087: LOW QUALITY PROTEIN: TNF receptor-associated factor 4 [K09848]
- Traf4 (115257864): TNF receptor-associated factor 4-like [K09848]
- Ask1 (115269543): LOW QUALITY PROTEIN: mitogen-activated protein kinase kinase kinase 15-like [K04426; EC 2.7.11.25]
- egr (109423316): protein eiger isoform X1 [K16678]
- wgn (109401930): tumor necrosis factor receptor superfamily member wengen [K16679]
- 109421877: LOW QUALITY PROTEIN: mitogen-activated protein kinase kinase kinase 7-like [K04427; EC 2.7.11.25]
- 109425252: LOW QUALITY PROTEIN: mitogen-activated protein kinase kinase kinase 7 [K04427; EC 2.7.11.25]
- Tak1 (115254050): mitogen-activated protein kinase kinase kinase 7-like [K04427; EC 2.7.11.25]
- Tab2 (109408777): histone-lysine N-methyltransferase SETD1B-like isoform X1 [K04404]
- 109432676: LOW QUALITY PROTEIN: beclin-1-like protein [K04404]
- 109399720: LOW QUALITY PROTEIN: dual specificity mitogen-activated protein kinase kinase hemipterous-like [K04431; EC 2.7.12.2]
- 109402022: dual specificity mitogen-activated protein kinase kinase hemipterous isoform X1 [K04431; EC 2.7.12.2]
- 115254113: dual specificity mitogen-activated protein kinase kinase hemipterous-like isoform X1 [K04431; EC 2.7.12.2]
- 109429565: stress-activated protein kinase JNK isoform X1 [K04440; EC 2.7.11.24]
- 109429982: stress-activated protein kinase JNK isoform X1 [K04440; EC 2.7.11.24]
- 109429983: stress-activated protein kinase JNK-like [K04440; EC 2.7.11.24]
- Jra (109408179): LOW QUALITY PROTEIN: transcription factor AP-1 [K04448]
- kay (109410132): transcription factor kayak-like isoform X1 [K09031]
- 109415362: transcription factor kayak-like isoform X1 [K09031]
- 109416369: LOW QUALITY PROTEIN: tyrosine-protein phosphatase vhp-1 [K20216; EC 3.1.3.16, 3.1.3.48]
- 109430044: tyrosine-protein phosphatase vhp-1-like isoform X1 [K20216; EC 3.1.3.16, 3.1.3.48]
- tefu (109400978): serine/threonine-protein kinase ATM-like [K04728; EC 2.7.11.1]
- 109408234: serine/threonine-protein kinase ATM-like [K04728; EC 2.7.11.1]
- 109397767: LOW QUALITY PROTEIN: serine/threonine-protein kinase ATR [K06640; EC 2.7.11.1]
- 109428788: LOW QUALITY PROTEIN: serine/threonine-protein kinase ATR-like [K06640; EC 2.7.11.1]
- 115257227: serine/threonine-protein kinase ATR-like [K06640; EC 2.7.11.1]
- 115269406: LOW QUALITY PROTEIN: serine/threonine-protein kinase ATR-like [K06640; EC 2.7.11.1]
- 109417254: cellular tumor antigen p53-like isoform X1 [K10149]
- 109417417: cellular tumor antigen p53-like isoform X1 [K10149]

Compounds on the reference map, across all species
Ecdysone

Related pathways
- Hippo signaling pathway - fly
